Purine metabolism - Tachysurus vachellii
KEGG pathway tvc00230
Organism: Tachysurus vachellii (Eukaryotes > Animals > Fishes > Siluriformes)
Projected from a reference pathway through KEGG orthologs, so not all of it need apply to this organism.
Class: Metabolism > Nucleotide metabolism

De novo purine biosynthesis, PRPP + glutamine => IMP (module M00048, complete in this genome)
1) 5-Phospho-alpha-D-ribose 1-diphosphate + L-Glutamine => 5-Phosphoribosylamine. 5-Phosphoribosylamine + Diphosphate + L-Glutamate <=> L-Glutamine + 5-Phospho-alpha-D-ribose 1-diphosphate + H2O (R01072, EC 2.4.2.14). Catalysed by amidophosphoribosyltransferase: ppat (132843445).
2) 5-Phosphoribosylamine => 5'-Phosphoribosylglycinamide. ATP + 5-Phosphoribosylamine + Glycine <=> ADP + Orthophosphate + 5'-Phosphoribosylglycinamide (R04144, EC 6.3.4.13). Catalysed by phosphoribosylamine--glycine ligase / phosphoribosylglycinamide formyltransferase / phosphoribosylformylglycinamidine cyclo-ligase: gart (132839158).
3) 5'-Phosphoribosylglycinamide => 5'-Phosphoribosyl-N-formylglycinamide. 10-Formyltetrahydrofolate + 5'-Phosphoribosylglycinamide <=> Tetrahydrofolate + 5'-Phosphoribosyl-N-formylglycinamide (R04325, EC 2.1.2.2). Catalysed by phosphoribosylamine--glycine ligase / phosphoribosylglycinamide formyltransferase / phosphoribosylformylglycinamidine cyclo-ligase: gart.
4) 5'-Phosphoribosyl-N-formylglycinamide => 2-(Formamido)-N1-(5'-phosphoribosyl)acetamidine. ATP + 5'-Phosphoribosyl-N-formylglycinamide + L-Glutamine + H2O <=> ADP + Orthophosphate + 2-(Formamido)-N1-(5'-phosphoribosyl)acetamidine + L-Glutamate (R04463, EC 6.3.5.3). Catalysed by phosphoribosylformylglycinamidine synthase: pfas (132843438).
5) 2-(Formamido)-N1-(5'-phosphoribosyl)acetamidine => Aminoimidazole ribotide. ATP + 2-(Formamido)-N1-(5'-phosphoribosyl)acetamidine <=> ADP + Orthophosphate + Aminoimidazole ribotide (R04208, EC 6.3.3.1). Catalysed by phosphoribosylamine--glycine ligase / phosphoribosylglycinamide formyltransferase / phosphoribosylformylglycinamidine cyclo-ligase: gart.
6) Aminoimidazole ribotide => 5-Carboxyamino-1-(5-phospho-D-ribosyl)imidazole. Reaction R07404. No gene is listed for this step.
7) 5-Carboxyamino-1-(5-phospho-D-ribosyl)imidazole <=> 1-(5-Phospho-D-ribosyl)-5-amino-4-imidazolecarboxylate. Reaction R07405. No gene is listed for this step.
- Alternative to steps 6-7: Aminoimidazole ribotide <=> 1-(5-Phospho-D-ribosyl)-5-amino-4-imidazolecarboxylate. 1-(5-Phospho-D-ribosyl)-5-amino-4-imidazolecarboxylate <=> Aminoimidazole ribotide + CO2 (R04209, EC 4.1.1.21). Catalysed by phosphoribosylaminoimidazole carboxylase / phosphoribosylaminoimidazole-succinocarboxamide synthase: paics (132843443).
8) 1-(5-Phospho-D-ribosyl)-5-amino-4-imidazolecarboxylate <=> 1-(5'-Phosphoribosyl)-5-amino-4-(N-succinocarboxamide)-imidazole. ATP + 1-(5-Phospho-D-ribosyl)-5-amino-4-imidazolecarboxylate + L-Aspartate <=> ADP + Orthophosphate + 1-(5'-Phosphoribosyl)-5-amino-4-(N-succinocarboxamide)-imidazole (R04591, EC 6.3.2.6). Catalysed by phosphoribosylaminoimidazole carboxylase / phosphoribosylaminoimidazole-succinocarboxamide synthase: paics.
9) 1-(5'-Phosphoribosyl)-5-amino-4-(N-succinocarboxamide)-imidazole <=> 1-(5'-Phosphoribosyl)-5-amino-4-imidazolecarboxamide. 1-(5'-Phosphoribosyl)-5-amino-4-(N-succinocarboxamide)-imidazole <=> Fumarate + 1-(5'-Phosphoribosyl)-5-amino-4-imidazolecarboxamide (R04559, EC 4.3.2.2). Catalysed by adenylosuccinate lyase: adsl (132861096).
10) 1-(5'-Phosphoribosyl)-5-amino-4-imidazolecarboxamide => 1-(5'-Phosphoribosyl)-5-formamido-4-imidazolecarboxamide. 10-Formyltetrahydrofolate + 1-(5'-Phosphoribosyl)-5-amino-4-imidazolecarboxamide <=> Tetrahydrofolate + 1-(5'-Phosphoribosyl)-5-formamido-4-imidazolecarboxamide (R04560, EC 2.1.2.3). Catalysed by phosphoribosylaminoimidazolecarboxamide formyltransferase / IMP cyclohydrolase: atic (132839704).
11) 1-(5'-Phosphoribosyl)-5-formamido-4-imidazolecarboxamide <=> IMP. IMP + H2O <=> 1-(5'-Phosphoribosyl)-5-formamido-4-imidazolecarboxamide (R01127, EC 3.5.4.10). Catalysed by phosphoribosylaminoimidazolecarboxamide formyltransferase / IMP cyclohydrolase: atic.

Adenine ribonucleotide degradation, AMP => Urate (module M00958, complete in this genome)
1) AMP => IMP. AMP + H2O <=> IMP + Ammonia (R00181, EC 3.5.4.6). Catalysed by AMP deaminase: 132837856, ampd3a (132839119), ampd3b (132851289), ampd1 (132853274), ampd2b (132853405).
2) IMP => Inosine. IMP + H2O <=> Inosine + Orthophosphate (R01126, EC 3.1.3.5). Catalysed by 5'-nucleotidase: nt5c2b (132839851), 132841507, nt5c1bb (132842970), nt5c2a (132847357), nt5c1ab (132852081), nt5c2l1 (132862879), nt5c1aa (132864136); 5'-nucleotidase: nt5e (132854445).
3) From the substrate of step 1: AMP => Adenosine. AMP + H2O <=> Adenosine + Orthophosphate (R00183, EC 3.1.3.5). Catalysed by 5'-nucleotidase: nt5c2b, 132841507, nt5c1bb, nt5c2a, nt5c1ab, nt5c2l1, nt5c1aa; 5'-nucleotidase: nt5e.
4) Adenosine => Inosine. Adenosine + H2O <=> Inosine + Ammonia (R01560, EC 3.5.4.4). Catalysed by adenosine deaminase: ada (132862801); purine-nucleoside/S-methyl-5'-thioadenosine phosphorylase / adenosine deaminase: lacc1 (132850185); adenosine deaminase CECR1: ada2a (132856002), ada2b (132859193).
5) Inosine <=> Hypoxanthine. Inosine + Orthophosphate <=> Hypoxanthine + alpha-D-Ribose 1-phosphate (R01863, EC 2.4.2.1). Catalysed by purine-nucleoside phosphorylase: pnp4a (132838085), 132844948, pnp4b (132845663), pnp5a (132848932), pnp6 (132851197), 132862088; purine-nucleoside/S-methyl-5'-thioadenosine phosphorylase / adenosine deaminase: lacc1.
6) Hypoxanthine => Xanthine. Hypoxanthine + NAD+ + H2O <=> Xanthine + NADH + H+ (R01768, EC 1.17.1.4). Catalysed by xanthine dehydrogenase/oxidase: xdh (132852881). Alternatively: Hypoxanthine + Oxygen + H2O <=> Xanthine + Hydrogen peroxide (R01769, EC 1.17.3.2). Catalysed by xanthine dehydrogenase/oxidase: xdh.
7) Xanthine => Urate. Xanthine + NAD+ + H2O <=> Urate + NADH + H+ (R02103, EC 1.17.1.4). Catalysed by xanthine dehydrogenase/oxidase: xdh. Alternatively: Xanthine + H2O + Oxygen <=> Urate + Hydrogen peroxide (R02107, EC 1.17.3.2). Catalysed by xanthine dehydrogenase/oxidase: xdh.

Purine degradation, xanthine => urea (module M00546, complete in this genome)
1) Xanthine => Urate. Reaction R02103 (xdh), as in step 7 of module M00958. Alternatively: Reaction R02107 (xdh), as in step 7 of module M00958.
2) Urate => 5-Hydroxyisourate. Urate + Oxygen + H2O <=> 5-Hydroxyisourate + Hydrogen peroxide (R02106, EC 1.7.3.3). Catalysed by urate oxidase: uox (132853733).
3) 5-Hydroxyisourate => 5-Hydroxy-2-oxo-4-ureido-2,5-dihydro-1H-imidazole-5-carboxylate. 5-Hydroxyisourate + H2O <=> 5-Hydroxy-2-oxo-4-ureido-2,5-dihydro-1H-imidazole-5-carboxylate (R06601, EC 3.5.2.17). Catalysed by 5-hydroxyisourate hydrolase: uraha (132851819), urahb (132856984).
4) 5-Hydroxy-2-oxo-4-ureido-2,5-dihydro-1H-imidazole-5-carboxylate => (S)-Allantoin. 5-Hydroxy-2-oxo-4-ureido-2,5-dihydro-1H-imidazole-5-carboxylate <=> (S)-Allantoin + CO2 (R06604, EC 4.1.1.97). Catalysed by 2-oxo-4-hydroxy-4-carboxy-5-ureidoimidazoline decarboxylase: urad (132840349).
5) (S)-Allantoin <=> Allantoate. (S)-Allantoin + H2O <=> Allantoate (R02425, EC 3.5.2.5). Catalysed by allantoinase: zgc:103559 (132844380).
6) Allantoate <=> Urea. Allantoate + H2O <=> (S)-Ureidoglycolate + Urea (R02422, EC 3.5.3.4). Catalysed by allantoicase: allc (132843222).

Adenine ribonucleotide biosynthesis, IMP => ADP,ATP (module M00049, complete in this genome)
1) IMP => N6-(1,2-Dicarboxyethyl)-AMP. GTP + IMP + L-Aspartate <=> GDP + Orthophosphate + N6-(1,2-Dicarboxyethyl)-AMP (R01135, EC 6.3.4.4). Catalysed by adenylosuccinate synthase: adss2 (132847153), adss1 (132852036), adss2l (132860035).
2) N6-(1,2-Dicarboxyethyl)-AMP => AMP. N6-(1,2-Dicarboxyethyl)-AMP <=> Fumarate + AMP (R01083, EC 4.3.2.2). Catalysed by adenylosuccinate lyase: adsl.
3) AMP <=> ADP. ATP + AMP <=> 2 ADP (R00127, EC 2.7.4.3). Catalysed by adenylate kinase: ak1 (132841015), ak4 (132844316), ak5 (132848258), ak7b (132852114), 132852943, ak8 (132854896), ak5l (132855006), ak2 (132864267); adenylate kinase: ak6 (132854606); adenylate/nucleoside-diphosphate kinase: ak9 (132842388). Alternatively: Nucleoside triphosphate + AMP <=> NDP + ADP (R00333, EC 2.7.4.10). Catalysed by nucleoside-triphosphate--adenylate kinase: ak3 (132863403).
4) ADP <=> ATP. ATP + NDP <=> ADP + Nucleoside triphosphate (R00331, EC 2.7.4.6). Catalysed by nucleoside-diphosphate kinase: nme6 (132843335), nme7 (132844347), nme3 (132861487), nme4 (132861690), 132864165; adenylate/nucleoside-diphosphate kinase: ak9.

Guanine ribonucleotide biosynthesis, IMP => GDP,GTP (module M00050, complete in this genome)
1) IMP => Xanthosine 5'-phosphate. IMP + NAD+ + H2O <=> Xanthosine 5'-phosphate + NADH + H+ (R01130, EC 1.1.1.205). Catalysed by IMP dehydrogenase: impdh1a (132851382), impdh2 (132853419).
2) Xanthosine 5'-phosphate => GMP. ATP + Xanthosine 5'-phosphate + Ammonia <=> AMP + Diphosphate + GMP (R01230, EC 6.3.5.2). Catalysed by GMP synthase (glutamine-hydrolysing): gmps (132851468). Alternatively: ATP + Xanthosine 5'-phosphate + L-Glutamine + H2O <=> AMP + Diphosphate + GMP + L-Glutamate (R01231, EC 6.3.5.2). Catalysed by GMP synthase (glutamine-hydrolysing): gmps.
3) GMP <=> GDP. ATP + GMP <=> ADP + GDP (R00332, EC 2.7.4.8). Catalysed by guanylate kinase: guk1a (132849199), guk1b (132853751).
4) GDP <=> GTP. ATP + GDP <=> ADP + GTP (R00330, EC 2.7.4.6). Catalysed by nucleoside-diphosphate kinase: nme6, nme7, nme3, nme4, 132864165; adenylate/nucleoside-diphosphate kinase: ak9.

Guanine ribonucleotide degradation, GMP => Urate (module M00959, complete in this genome)
1) GMP => Guanosine. GMP + H2O <=> Guanosine + Orthophosphate (R01227, EC 3.1.3.5). Catalysed by 5'-nucleotidase: nt5c2b, 132841507, nt5c1bb, nt5c2a, nt5c1ab, nt5c2l1, nt5c1aa; 5'-nucleotidase: nt5e.
2) Guanosine <=> Guanine. Guanosine + Orthophosphate <=> Guanine + alpha-D-Ribose 1-phosphate (R02147, EC 2.4.2.1). Catalysed by purine-nucleoside phosphorylase: pnp4a, 132844948, pnp4b, pnp5a, pnp6, 132862088; purine-nucleoside/S-methyl-5'-thioadenosine phosphorylase / adenosine deaminase: lacc1.
3) Guanine => Xanthine. Guanine + H2O <=> Xanthine + Ammonia (R01676, EC 3.5.4.3). Catalysed by guanine deaminase: gda (132855093).
4) Xanthine => Urate. Reaction R02103 (xdh), as in step 7 of module M00958. Alternatively: Reaction R02107 (xdh), as in step 7 of module M00958.

Deoxyribonucleotide biosynthesis, ADP/GDP/CDP/UDP => dATP/dGTP/dCTP/dUTP (module M00053, complete in this genome)
1) ADP => dADP. dADP + Thioredoxin disulfide + H2O <=> Thioredoxin + ADP (R02017, EC 1.17.4.1). Catalysed by ribonucleoside-diphosphate reductase subunit M1: rrm1 (132859983); ribonucleoside-diphosphate reductase subunit M2: rrm2b (132837531), 132843236.
2) dADP <=> dATP. ATP + dADP <=> ADP + dATP (R01137, EC 2.7.4.6). Catalysed by nucleoside-diphosphate kinase: nme6, nme7, nme3, nme4, 132864165; adenylate/nucleoside-diphosphate kinase: ak9.
3) New starting compound: GDP => dGDP. dGDP + Thioredoxin disulfide + H2O <=> GDP + Thioredoxin (R02019, EC 1.17.4.1). Catalysed by ribonucleoside-diphosphate reductase subunit M1: rrm1; ribonucleoside-diphosphate reductase subunit M2: rrm2b, 132843236.
4) dGDP <=> dGTP. ATP + dGDP <=> ADP + dGTP (R01857, EC 2.7.4.6). Catalysed by nucleoside-diphosphate kinase: nme6, nme7, nme3, nme4, 132864165; adenylate/nucleoside-diphosphate kinase: ak9.
5) New starting compound: CDP => dCDP. dCDP + Thioredoxin disulfide + H2O <=> Thioredoxin + CDP (R02024, EC 1.17.4.1). Catalysed by ribonucleoside-diphosphate reductase subunit M1: rrm1; ribonucleoside-diphosphate reductase subunit M2: rrm2b, 132843236.
6) dCDP => dCTP. ATP + dCDP <=> ADP + dCTP (R02326, EC 2.7.4.6). Catalysed by nucleoside-diphosphate kinase: nme6, nme7, nme3, nme4, 132864165; adenylate/nucleoside-diphosphate kinase: ak9.
7) New starting compound: UDP => dUDP. dUDP + Thioredoxin disulfide + H2O <=> Thioredoxin + UDP (R02018, EC 1.17.4.1). Catalysed by ribonucleoside-diphosphate reductase subunit M1: rrm1; ribonucleoside-diphosphate reductase subunit M2: rrm2b, 132843236.
8) dUDP => dUTP. ATP + dUDP <=> ADP + dUTP (R02331, EC 2.7.4.6). Catalysed by nucleoside-diphosphate kinase: nme6, nme7, nme3, nme4, 132864165; adenylate/nucleoside-diphosphate kinase: ak9.

Further reactions
- D-Ribose 5-phosphate => 5-Phospho-alpha-D-ribose 1-diphosphate. ATP + D-Ribose 5-phosphate <=> AMP + 5-Phospho-alpha-D-ribose 1-diphosphate (R01049, EC 2.7.6.1). Catalysed by ribose-phosphate pyrophosphokinase: 132839140, prps1a (132840717), prps1b (132856049).
- 1-(5'-Phosphoribosyl)-5-amino-4-imidazolecarboxamide <=> 5-Amino-4-imidazolecarboxyamide. 1-(5'-Phosphoribosyl)-5-amino-4-imidazolecarboxamide + Diphosphate <=> 5-Amino-4-imidazolecarboxyamide + 5-Phospho-alpha-D-ribose 1-diphosphate (R04378, EC 2.4.2.7). Catalysed by adenine phosphoribosyltransferase: aprt (132838571).
- Hypoxanthine => IMP. IMP + Diphosphate <=> Hypoxanthine + 5-Phospho-alpha-D-ribose 1-diphosphate (R01132, EC 2.4.2.8). Catalysed by hypoxanthine phosphoribosyltransferase: hprt1 (132856017), hprt1l (132856573).
- Adenine <=> Deoxyadenosine. Deoxyadenosine + Orthophosphate <=> Adenine + 2-Deoxy-D-ribose 1-phosphate (R02557, EC 2.4.2.1). Catalysed by purine-nucleoside phosphorylase: pnp4a, 132844948, pnp4b, pnp5a, pnp6, 132862088.
- Deoxyadenosine => dAMP. ATP + Deoxyadenosine <=> ADP + dAMP (R02089, EC 2.7.1.76). Catalysed by deoxycitidine/deoxyadenosine/deoxyguanosine kinase: dck (132859813), zgc:110540 (132859845).
- dAMP <=> dADP. ATP + dAMP <=> ADP + dADP (R01547, EC 2.7.4.3). Catalysed by adenylate kinase: ak1, ak4, ak5, ak7b, 132852943, ak8, ak5l, ak2; adenylate kinase: ak6; adenylate/nucleoside-diphosphate kinase: ak9.
- dAMP <=> Deoxyadenosine. dAMP + H2O <=> Deoxyadenosine + Orthophosphate (R02088, EC 3.1.3.5, 3.1.3.89). Catalysed by 5'-nucleotidase: nt5c2b, 132841507, nt5c1bb, nt5c2a, nt5c1ab, nt5c2l1, nt5c1aa; 5'-deoxynucleotidase: hddc2 (132842289); 5'-nucleotidase: nt5e.
- Deoxyadenosine => Deoxyinosine. Deoxyadenosine + H2O <=> Deoxyinosine + Ammonia (R02556, EC 3.5.4.4). Catalysed by adenosine deaminase: ada; adenosine deaminase CECR1: ada2a, ada2b.
- Deoxyinosine <=> Hypoxanthine. Deoxyinosine + Orthophosphate <=> Hypoxanthine + 2-Deoxy-D-ribose 1-phosphate (R02748, EC 2.4.2.1). Catalysed by purine-nucleoside phosphorylase: pnp4a, 132844948, pnp4b, pnp5a, pnp6, 132862088.
- Adenine => 8-Hydroxyadenine. Adenine + NAD+ + H2O <=> 8-Hydroxyadenine + NADH + H+ (R12987, EC 1.17.1.4). Catalysed by xanthine dehydrogenase/oxidase: xdh.
- 8-Hydroxyadenine => 2,8-Dihydroxyadenine. 8-Hydroxyadenine + NAD+ + H2O <=> 2,8-Dihydroxyadenine + NADH + H+ (R12988, EC 1.17.1.4). Catalysed by xanthine dehydrogenase/oxidase: xdh.
- 8-Hydroxyadenine => 2,8-Dihydroxyadenine. 8-Hydroxyadenine + H2O + Oxygen <=> 2,8-Dihydroxyadenine + Hydrogen peroxide (R12990, EC 1.17.3.2). Catalysed by xanthine dehydrogenase/oxidase: xdh.
- Adenine => 8-Hydroxyadenine. Adenine + H2O + Oxygen <=> 8-Hydroxyadenine + Hydrogen peroxide (R12989, EC 1.17.3.2). Catalysed by xanthine dehydrogenase/oxidase: xdh.
- AMP <=> Adenine. AMP + Diphosphate <=> Adenine + 5-Phospho-alpha-D-ribose 1-diphosphate (R00190, EC 2.4.2.7). Catalysed by adenine phosphoribosyltransferase: aprt.
- Adenosine <=> AMP. ATP + Adenosine <=> ADP + AMP (R00185, EC 2.7.1.20). Catalysed by adenosine kinase: adka (132847404), adkb (132861700).
- Adenosine <=> Adenine. Adenosine + Orthophosphate <=> Adenine + alpha-D-Ribose 1-phosphate (R01561, EC 2.4.2.1). Catalysed by purine-nucleoside phosphorylase: pnp4a, 132844948, pnp4b, pnp5a, pnp6, 132862088; purine-nucleoside/S-methyl-5'-thioadenosine phosphorylase / adenosine deaminase: lacc1.
- Xanthine => Xanthosine 5'-phosphate. Xanthosine 5'-phosphate + Diphosphate <=> Xanthine + 5-Phospho-alpha-D-ribose 1-diphosphate (R02142, EC 2.4.2.8). Catalysed by hypoxanthine phosphoribosyltransferase: hprt1, hprt1l.
- Xanthosine 5'-phosphate => Xanthosine. Xanthosine 5'-phosphate + H2O <=> Xanthosine + Orthophosphate (R02719, EC 3.1.3.5). Catalysed by 5'-nucleotidase: nt5c2b, 132841507, nt5c1bb, nt5c2a, nt5c1ab, nt5c2l1, nt5c1aa; 5'-nucleotidase: nt5e.
- Xanthosine <=> Xanthine. Xanthosine + Orthophosphate <=> Xanthine + alpha-D-Ribose 1-phosphate (R02297, EC 2.4.2.1). Catalysed by purine-nucleoside phosphorylase: pnp4a, 132844948, pnp4b, pnp5a, pnp6, 132862088.
- ADP => AMP. ADP + H2O <=> AMP + Orthophosphate (R00122, EC 3.6.1.5). Catalysed by apyrase: entpd1 (132837829), entpd8 (132844465), entpd3 (132845831).
- P1,P4-Bis(5'-adenosyl)tetraphosphate => ATP. P1,P4-Bis(5'-adenosyl)tetraphosphate + H2O <=> ATP + AMP (R00184, EC 3.6.1.17). Catalysed by bis(5'-nucleosidyl)-tetraphosphatase: nudt2 (132860519).
- ATP => ADP. ATP + H2O <=> ADP + Orthophosphate (R00086, EC 3.6.1.15, 3.6.1.5, 3.6.1.-). Catalysed by adenosinetriphosphatase: 132855302, entpd2b (132859981); apyrase: entpd1, entpd8, entpd3; nucleoside-triphosphatase: ntpcr (132853516).
- ATP => AMP. ATP + H2O <=> AMP + Diphosphate (R00087, EC 3.6.1.9). Catalysed by ectonucleotide pyrophosphatase/phosphodiesterase family member 1/3: enpp1 (132854343), 132856845.
- ATP => 3',5'-Cyclic AMP. ATP <=> 3',5'-Cyclic AMP + Diphosphate (R00089, EC 4.6.1.1). Catalysed by adenylate cyclase 1: adcy1a (132842435), adcy1b (132849005); adenylate cyclase 2: adcy2b (132842768), adcy2a (132846468); adenylate cyclase 3: adcy3a (132845703), 132854706; adenylate cyclase 5: adcy5 (132850110); adenylate cyclase 6: adcy6b (132861842); adenylate cyclase 7: adcy7 (132838932); adenylate cyclase 8: si:dkey-206f10.1 (132843077), adcy8 (132864121); adenylate cyclase 9: adcy9a (132838603).
- 3',5'-Cyclic AMP => AMP. 3',5'-Cyclic AMP + H2O <=> AMP (R00191, EC 3.1.4.17, 3.1.4.53). Catalysed by cAMP-specific phosphodiesterase 4: pde4a (132837424), pde4ba (132844315), pde4bb (132848180), pde4cb (132851125), pde4d (132853257), 132863255; cGMP-inhibited 3',5'-cyclic phosphodiesterase B: pde3b (132849791); dual 3',5'-cyclic-AMP and -GMP phosphodiesterase 11: pde11al (132845347), pde11a (132850239); calcium/calmodulin-dependent 3',5'-cyclic nucleotide phosphodiesterase: 132838360, pde1cb (132844760), pde1ca (132845792), pde1a (132850428); cGMP-dependent 3',5'-cyclic phosphodiesterase: pde2a (132858472); high affinity cAMP-specific 3',5'-cyclic phosphodiesterase 7: pde7a (132839998); high affinity cAMP-specific and IBMX-insensitive 3',5'-cyclic phosphodiesterase 8: pde8a (132851524); cAMP and cAMP-inhibited cGMP 3',5'-cyclic phosphodiesterase 10: pde10a (132846987); cGMP-inhibited 3',5'-cyclic phosphodiesterase A: pde3a (132858824).
- GMP => IMP. IMP + Ammonia + NADP+ <=> GMP + NADPH + H+ (R01134, EC 1.7.1.7). Catalysed by GMP reductase: gmpr2 (132848856), 132849238, gmpr (132864235).
- Guanine => GMP. GMP + Diphosphate <=> Guanine + 5-Phospho-alpha-D-ribose 1-diphosphate (R01229, EC 2.4.2.8). Catalysed by hypoxanthine phosphoribosyltransferase: hprt1, hprt1l.
- GDP => GMP. GDP + H2O <=> GMP + Orthophosphate (R00328, EC 3.6.1.5, 3.6.1.6). Catalysed by apyrase: entpd1, entpd8, entpd3; ectonucleoside triphosphate diphosphohydrolase 5/6: entpd6 (132852103), entpd5a (132852226); soluble calcium-activated nucleotidase 1: cant1b (132855861); ectonucleoside triphosphate diphosphohydrolase 4: entpd4 (132853290).
- dGTP => dGMP. dGTP + H2O <=> dGMP + Diphosphate (R01855, EC 3.6.1.-). Catalysed by XTP/dITP diphosphohydrolase: itpa (132842357).
- dGMP <=> Deoxyguanosine. dGMP + H2O <=> Deoxyguanosine + Orthophosphate (R01968, EC 3.1.3.5, 3.1.3.89). Catalysed by 5'-nucleotidase: nt5c2b, 132841507, nt5c1bb, nt5c2a, nt5c1ab, nt5c2l1, nt5c1aa; 5'-deoxynucleotidase: hddc2; 5'-nucleotidase: nt5e.
- Deoxyguanosine <=> dGMP. ATP + Deoxyguanosine <=> ADP + dGMP (R01967, EC 2.7.1.113). Catalysed by deoxycitidine/deoxyadenosine/deoxyguanosine kinase: dck, zgc:110540; deoxyguanosine kinase: dguok (132855160).
- dGMP <=> dGDP. ATP + dGMP <=> ADP + dGDP (R02090, EC 2.7.4.8). Catalysed by guanylate kinase: guk1a, guk1b.
- N6-Succino-2-amino-2'-deoxyadenylate => dZMP. N6-Succino-2-amino-2'-deoxyadenylate <=> dZMP + Fumarate (R12851, EC 4.3.2.2). Catalysed by adenylosuccinate lyase: adsl.
- dZMP => dZDP. dZMP + ATP <=> dZDP + ADP (R12852, EC 2.7.4.8). Catalysed by guanylate kinase: guk1a, guk1b.
- dZDP => dZTP. dZDP + ATP <=> dZTP + ADP (R12853, EC 2.7.4.6). Catalysed by nucleoside-diphosphate kinase: nme6, nme7, nme3, nme4, 132864165.
- Deoxyguanosine <=> Guanine. Deoxyguanosine + Orthophosphate <=> Guanine + 2-Deoxy-D-ribose 1-phosphate (R01969, EC 2.4.2.1). Catalysed by purine-nucleoside phosphorylase: pnp4a, 132844948, pnp4b, pnp5a, pnp6, 132862088.
- GTP => GDP. GTP + H2O <=> GDP + Orthophosphate (R00335, EC 3.6.1.5). Catalysed by apyrase: entpd1, entpd8, entpd3.
- GTP => GMP. GTP + H2O <=> GMP + Diphosphate (R00426, EC 3.6.1.9). Catalysed by ectonucleotide pyrophosphatase/phosphodiesterase family member 1/3: enpp1, 132856845.
- Guanosine 3'-diphosphate 5'-triphosphate <=> Guanosine 3',5'-bis(diphosphate). Guanosine 3'-diphosphate 5'-triphosphate + H2O <=> Guanosine 3',5'-bis(diphosphate) + Orthophosphate (R03409, EC 3.6.1.11). Catalysed by exopolyphosphatase: prune1 (132845623).
- Guanosine 3',5'-bis(diphosphate) <=> GDP. Guanosine 3',5'-bis(diphosphate) + H2O <=> GDP + Diphosphate (R00336, EC 3.1.7.2). Catalysed by guanosine-3',5'-bis(diphosphate) 3'-pyrophosphohydrolase: hddc3 (132838792).
- GTP => 3',5'-Cyclic GMP. GTP <=> 3',5'-Cyclic GMP + Diphosphate (R00434, EC 4.6.1.1, 4.6.1.2). Catalysed by guanylate cyclase, other: 132845443, 132857375; adenylate cyclase 1: adcy1a, adcy1b; adenylate cyclase 2: adcy2b, adcy2a; adenylate cyclase 3: adcy3a, 132854706; adenylate cyclase 5: adcy5; adenylate cyclase 6: adcy6b; adenylate cyclase 7: adcy7; adenylate cyclase 8: si:dkey-206f10.1, adcy8; adenylate cyclase 9: adcy9a; guanylate cyclase soluble subunit alpha: gucy1a1 (132841626), gucy1a2 (132858217); guanylate cyclase soluble subunit beta: gucy1b2 (132838968), 132840938, gucy1b1 (132841627); heat-stable enterotoxin receptor: gucy2cb (132838954), gucy2ca (132842653); guanylate cyclase 2D/E: gucy2d (132841156); guanylate cyclase 2F: gc2 (132848734), gucy2f (132857926), 132859711; atrial natriuretic peptide receptor 1: npr1a (132842734), npr1b (132845949); atrial natriuretic peptide receptor 2: npr2 (132840698), 132841639, 132862203; guanylate cyclase 2G: gucy2g (132857812).
- 3',5'-Cyclic GMP => GMP. 3',5'-Cyclic GMP + H2O <=> GMP (R01234, EC 3.1.4.17, 3.1.4.35). Catalysed by rod cGMP-specific 3',5'-cyclic phosphodiesterase subunit alpha: pde6a (132855888); cGMP-inhibited 3',5'-cyclic phosphodiesterase B: pde3b; dual 3',5'-cyclic-AMP and -GMP phosphodiesterase 11: pde11al, pde11a; calcium/calmodulin-dependent 3',5'-cyclic nucleotide phosphodiesterase: 132838360, pde1cb, pde1ca, pde1a; rod cGMP-specific 3',5'-cyclic phosphodiesterase subunit beta: pde6b (132859850); cone cGMP-specific 3',5'-cyclic phosphodiesterase subunit alpha': pde6c (132860299); retinal rod rhodopsin-sensitive cGMP 3',5'-cyclic phosphodiesterase subunit delta: pde6d (132844337); retinal rod rhodopsin-sensitive cGMP 3',5'-cyclic phosphodiesterase subunit gamma: pde6gb (132859190), pde6ga (132861191); retinal cone rhodopsin-sensitive cGMP 3',5'-cyclic phosphodiesterase subunit gamma: 132842555, 132844037; high affinity cGMP-specific 3',5'-cyclic phosphodiesterase 9: pde9ab (132840885), pde9aa (132850390), si:dkey-219c10.4 (132850637), pde9ac (132858306); cGMP-specific 3',5'-cyclic phosphodiesterase: pde5ab (132848484); cGMP-dependent 3',5'-cyclic phosphodiesterase: pde2a; cAMP and cAMP-inhibited cGMP 3',5'-cyclic phosphodiesterase 10: pde10a; cGMP-inhibited 3',5'-cyclic phosphodiesterase A: pde3a.
- GTP => P1,P4-Bis(5'-guanosyl) tetraphosphate. P1,P4-Bis(5'-guanosyl) tetraphosphate + H2O <=> GTP + GMP (R01232, EC 3.6.1.17). Catalysed by bis(5'-nucleosidyl)-tetraphosphatase: nudt2.
- P1,P3-Bis(5'-adenosyl) triphosphate => ADP. P1,P3-Bis(5'-adenosyl) triphosphate + H2O <=> ADP + AMP (R00187, EC 3.6.1.29). Catalysed by bis(5'-adenosyl)-triphosphatase: fhit (132838031); ectonucleotide pyrophosphatase/phosphodiesterase family member 4: enpp4 (132852669).
- ITP => IDP. ITP + H2O <=> IDP + Orthophosphate (R00719, EC 3.6.1.5). Catalysed by apyrase: entpd1, entpd8, entpd3.
- IDP <=> ITP. ATP + IDP <=> ADP + ITP (R00722, EC 2.7.4.6). Catalysed by nucleoside-diphosphate kinase: nme6, nme7, nme3, nme4, 132864165; adenylate/nucleoside-diphosphate kinase: ak9.
- ITP => IMP. ITP + H2O <=> IMP + Diphosphate (R00720, EC 3.6.1.66). Catalysed by XTP/dITP diphosphohydrolase: itpa.
- IDP => IMP. IDP + H2O <=> IMP + Orthophosphate (R00961, EC 3.6.1.5, 3.6.1.6, 3.6.1.64). Catalysed by apyrase: entpd1, entpd8, entpd3; ectonucleoside triphosphate diphosphohydrolase 5/6: entpd6, entpd5a; soluble calcium-activated nucleotidase 1: cant1b; ectonucleoside triphosphate diphosphohydrolase 4: entpd4; U8 snoRNA-decapping enzyme: zgc:103759 (132862746).
- ADP-ribose => D-Ribose 5-phosphate. ADP-ribose + H2O <=> AMP + D-Ribose 5-phosphate (R01054, EC 3.6.1.13, 3.6.1.53). Catalysed by manganese-dependent ADP-ribose/CDP-alcohol diphosphatase: adprm (132840043); ADP-ribose diphosphatase / 8-oxo-dGDP phosphatase / ADP-D-ribose pyrophosphorylase: nudt5 (132859258); ADP-ribose diphosphatase: nudt9 (132860927).
- alpha-D-Ribose 1-phosphate <=> D-Ribose 5-phosphate (R01057, EC 5.4.2.2, 5.4.2.7). Catalysed by phosphoglucomutase: pgm1 (132844307), 132847831; phosphoglucomutase / phosphopentomutase: pgm2 (132841959).
- P1,P4-Bis(5'-xanthosyl) tetraphosphate => XTP. P1,P4-Bis(5'-xanthosyl) tetraphosphate + H2O <=> XTP + Xanthosine 5'-phosphate (R02805, EC 3.6.1.17). Catalysed by bis(5'-nucleosidyl)-tetraphosphatase: nudt2.
- XTP => Xanthosine 5'-phosphate. XTP + H2O <=> Xanthosine 5'-phosphate + Diphosphate (R02720, EC 3.6.1.66). Catalysed by XTP/dITP diphosphohydrolase: itpa.
- dIDP <=> dITP. ATP + dIDP <=> ADP + dITP (R03530, EC 2.7.4.6). Catalysed by nucleoside-diphosphate kinase: nme6, nme7, nme3, nme4, 132864165; adenylate/nucleoside-diphosphate kinase: ak9.
- dITP => 2'-Deoxyinosine 5'-phosphate. dITP + H2O <=> 2'-Deoxyinosine 5'-phosphate + Diphosphate (R03531, EC 3.6.1.66). Catalysed by XTP/dITP diphosphohydrolase: itpa.
- dIDP => 2'-Deoxyinosine 5'-phosphate. dIDP + H2O <=> 2'-Deoxyinosine 5'-phosphate + Orthophosphate (R10235, EC 3.6.1.64). Catalysed by U8 snoRNA-decapping enzyme: zgc:103759.
- Sulfate => Adenylyl sulfate. ATP + Sulfate <=> Diphosphate + Adenylyl sulfate (R00529, EC 2.7.7.4). Catalysed by 3'-phosphoadenosine 5'-phosphosulfate synthase: papss2b (132839563), papss1 (132847607).
- Adenylyl sulfate => 3'-Phosphoadenylyl sulfate. ATP + Adenylyl sulfate <=> ADP + 3'-Phosphoadenylyl sulfate (R00509, EC 2.7.1.25). Catalysed by 3'-phosphoadenosine 5'-phosphosulfate synthase: papss2b, papss1.

Compounds on the reference map, across all species
ATP; ADP; CO2; Ammonia; AMP; GDP; Glycine; DNA; GTP; RNA; Glyoxylate; 3'-Phosphoadenylyl sulfate; Adenosine 3',5'-bisphosphate; Sulfate; L-Glutamine; ITP; Urea; IDP; D-Ribose 5-phosphate; 5-Phospho-alpha-D-ribose 1-diphosphate; IMP; dATP; GMP; Adenine; Carbamoyl phosphate; dADP; Oxalate; Adenosine; Adenylyl sulfate; Guanine; Hypoxanthine; dGTP; HCO3-; Inosine; ADP-ribose; Deoxyguanosine; dAMP; dGDP; dGMP; Urate; Xanthine; Guanosine; Allantoate; Deoxyadenosine; 3',5'-Cyclic AMP; (S)-Ureidoglycolate; alpha-D-Ribose 1-phosphate; Xanthosine 5'-phosphate; XTP; Oxalureate; 3',5'-Cyclic GMP; Guanosine 3',5'-bis(diphosphate); P1,P4-Bis(5'-adenosyl)tetraphosphate; P1,P4-Bis(5'-guanosyl) tetraphosphate; dIDP; dITP; 3'-AMP; Oxamate; Xanthosine; (S)-Ureidoglycine; (R)(-)-Allantoin; (S)-Allantoin; 2',3'-Cyclic AMP; N-Formiminoglycine; 5-Phosphoribosylamine; Aminoimidazole ribotide; Adenosine tetraphosphate; Inosine 5'-tetraphosphate; N6-(1,2-Dicarboxyethyl)-AMP; 5'-Phosphoribosylglycinamide; 5-Amino-4-imidazolecarboxyamide; 5'-Phosphoribosyl-N-formylglycinamide; P1,P4-Bis(5'-xanthosyl) tetraphosphate; Guanosine 3'-diphosphate 5'-triphosphate; 2-(Formamido)-N1-(5'-phosphoribosyl)acetamidine; 1-(5'-Phosphoribosyl)-5-amino-4-imidazolecarboxamide; 1-(5'-Phosphoribosyl)-5-formamido-4-imidazolecarboxamide; 1-(5-Phospho-D-ribosyl)-5-amino-4-imidazolecarboxylate; 1-(5'-Phosphoribosyl)-5-amino-4-(N-succinocarboxamide)-imidazole; 5-Aminoimidazole; Deoxyinosine; Urate-3-ribonucleoside; 5-Ureido-4-imidazole carboxylate; 5-Amino-4-imidazole carboxylate; Acetyl adenylate; Guanosine 3'-phosphate; 2',3'-Cyclic GMP; Imidazolone; 2'-Deoxyinosine 5'-phosphate; P1,P3-Bis(5'-adenosyl) triphosphate; 5'-Benzoylphosphoadenosine; 5'-Butyrylphosphoinosine; 5-Hydroxyisourate; 5-Hydroxy-2-oxo-4-ureido-2,5-dihydro-1H-imidazole-5-carboxylate; 5-Carboxyamino-1-(5-phospho-D-ribosyl)imidazole; N6-Succino-2-amino-2'-deoxyadenylate; dZMP; dZDP; dZTP; 8-Hydroxyadenine; 2,8-Dihydroxyadenine

Modules complete in this genome
- De novo purine biosynthesis, PRPP + glutamine => IMP (M00048)
- Adenine ribonucleotide biosynthesis, IMP => ADP,ATP (M00049)
- Guanine ribonucleotide biosynthesis, IMP => GDP,GTP (M00050)
- Deoxyribonucleotide biosynthesis, ADP/GDP/CDP/UDP => dATP/dGTP/dCTP/dUTP (M00053)
- PRPP biosynthesis, ribose-5P => PRPP (M00005)
- Purine degradation, xanthine => urea (M00546)
- Guanine ribonucleotide degradation, GMP => Urate (M00959)
- Adenine ribonucleotide degradation, AMP => Urate (M00958)

Related pathways
- Pentose phosphate pathway; Arginine biosynthesis; Alanine, aspartate and glutamate metabolism; Glycine, serine and threonine metabolism; Histidine metabolism; Glyoxylate and dicarboxylate metabolism; Thiamine metabolism; Riboflavin metabolism; Folate biosynthesis
